A KEGG organism pathway
Organism: Brucella intermedia (Prokaryotes > Bacteria > Alphaproteobacteria > Brucella)
Genes are placed on KEGG's reference pathway by orthology. The organism may not use every step.

Reaction sequence 1:
Step 1: L-Glutamate => N-Acetyl-L-glutamate. Acetyl-CoA + L-Glutamate <=> CoA + N-Acetyl-L-glutamate (R00259, EC 2.3.1.1). Catalysed by glutamate N-acetyltransferase / amino-acid N-acetyltransferase: argJ (IAR37_01080).
Step 2: N-Acetyl-L-glutamate => N-Acetyl-L-glutamate 5-phosphate. ATP + N-Acetyl-L-glutamate <=> ADP + N-Acetyl-L-glutamate 5-phosphate (R02649, EC 2.7.2.8). Catalysed by acetylglutamate kinase: argB (IAR37_12620).
Step 3: N-Acetyl-L-glutamate 5-phosphate => N-Acetyl-L-glutamate 5-semialdehyde. N-Acetyl-L-glutamate 5-semialdehyde + Orthophosphate + NADP+ <=> N-Acetyl-L-glutamate 5-phosphate + NADPH + H+ (R03443, EC 1.2.1.38). Catalysed by N-acetyl-gamma-glutamyl-phosphate reductase: argC (IAR37_07075).
Step 4: N-Acetyl-L-glutamate 5-semialdehyde => N-Acetylornithine. N-Acetylornithine + 2-Oxoglutarate <=> N-Acetyl-L-glutamate 5-semialdehyde + L-Glutamate (R02283, EC 2.6.1.11). Catalysed by acetylornithine/N-succinyldiaminopimelate aminotransferase: IAR37_04645.
Step 5: N-Acetylornithine <=> L-Ornithine. N-Acetylornithine + L-Glutamate <=> L-Ornithine + N-Acetyl-L-glutamate (R02282, EC 2.3.1.35). Catalysed by glutamate N-acetyltransferase / amino-acid N-acetyltransferase: argJ.

Reaction sequence 2:
Step 1: Carbamoyl phosphate + L-Ornithine => L-Citrulline. Carbamoyl phosphate + L-Ornithine <=> Orthophosphate + L-Citrulline (R01398, EC 2.1.3.3). Catalysed by ornithine carbamoyltransferase: argF (IAR37_04650).
Step 2: L-Citrulline + L-Aspartate => N-(L-Arginino)succinate. ATP + L-Citrulline + L-Aspartate <=> AMP + Diphosphate + N-(L-Arginino)succinate (R01954, EC 6.3.4.5). Catalysed by argininosuccinate synthase: IAR37_03115.
Step 3: N-(L-Arginino)succinate => L-Arginine + Fumarate. N-(L-Arginino)succinate <=> Fumarate + L-Arginine (R01086, EC 4.3.2.1). Catalysed by argininosuccinate lyase: argH (IAR37_01205), argH (IAR37_07165).

Reaction sequence 3 (genes listed for only part of it):
Step 1: Ammonia => L-Glutamine. ATP + L-Glutamate + Ammonia <=> ADP + Orthophosphate + L-Glutamine (R00253, EC 6.3.1.2). Catalysed by glutamine synthetase: glnA (IAR37_09380), IAR37_15190, IAR37_16180, IAR37_16915.
Step 2: L-Glutamine => Carbamoyl phosphate. 2 ATP + L-Glutamine + HCO3- + H2O <=> 2 ADP + Orthophosphate + L-Glutamate + Carbamoyl phosphate (R00575, EC 6.3.5.5). Catalysed by carbamoyl-phosphate synthase large subunit: carB (IAR37_11305); carbamoyl-phosphate synthase small subunit: carA (IAR37_11275).
Step 3: Carbamoyl phosphate => L-Citrulline. Reaction R01398 (argF), as in step 1 of reaction sequence 2.
Step 4: L-Citrulline => N-(L-Arginino)succinate. Reaction R01954 (IAR37_03115), as in step 2 of reaction sequence 2.
Step 5: N-(L-Arginino)succinate => L-Arginine. Reaction R01086 (argH), as in step 3 of reaction sequence 2.
Step 6: L-Arginine => CO2 + Ammonia. Reaction R13308. No gene is listed for this step.

Further reactions:
* L-Arginine => L-Ornithine + Urea. L-Arginine + H2O <=> L-Ornithine + Urea (R00551, EC 3.5.3.1). Catalysed by arginase: rocF (IAR37_12080).
* L-Glutamate <=> Ammonia. L-Glutamate + NAD+ + H2O <=> 2-Oxoglutarate + Ammonia + NADH + H+ (R00243, EC 1.4.1.2). Catalysed by glutamate dehydrogenase: IAR37_00735.
* L-Glutamate <=> Ammonia. L-Glutamate + NADP+ + H2O <=> 2-Oxoglutarate + Ammonia + NADPH + H+ (R00248, EC 1.4.1.4). Catalysed by glutamate dehydrogenase (NADP+): IAR37_04235.
* L-Glutamine => Ammonia. L-Glutamine + H2O <=> L-Glutamate + Ammonia (R00256, EC 3.5.1.2, 6.3.5.5). Catalysed by carbamoyl-phosphate synthase large subunit: carB; carbamoyl-phosphate synthase small subunit: carA; phosphoribosylformylglycinamidine synthase subunit PurQ / glutaminase: purQ (IAR37_07610).
* Urea => Ammonia + HCO3-. Urea + 2 H2O <=> HCO3- + 2 Ammonia (R13420, EC 3.5.1.5). Catalysed by urease subunit alpha: ureC (IAR37_07260); urease subunit beta: IAR37_07255; urease subunit gamma: ureA (IAR37_07250).
* 2-Oxoglutarate => L-Glutamate. L-Aspartate + 2-Oxoglutarate <=> Oxaloacetate + L-Glutamate (R00355, EC 2.6.1.1). Catalysed by aspartate aminotransferase: IAR37_11340, IAR37_13935.

Name of this pathway: Arginine biosynthesis - Brucella intermedia
KEGG pathway oin00220
Class: Metabolism > Amino acid metabolism

Modules complete in this genome:
* Ornithine biosynthesis, glutamate => ornithine (M00028)
* Arginine biosynthesis, ornithine => arginine (M00844)
